Organism: Thermoanaerobacter italicus Ab9, genome GCF_000025645.1 (Clostridia); 9 of 10 orthologous groups of one pathway present.

- PyrB, Asparta (COG0540; Hte carbamoyltransferase, catalytic subunit): THIT_RS06675 (WP_012995387.1, 304 aa)
- AllB, Dihydroorotase (COG0044; EC 3.5.2.3): THIT_RS06670 (WP_012995386.1, 431 aa)
  (S)-dihydroorotate + H2O = N-carbamoyl-L-aspartate + H(+)
- PyrD, Dihydroorotate dehydrogenase (COG0167; EC 1.3.5.2): THIT_RS06655 (WP_012995383.1, 302 aa)
  (S)-dihydroorotate + a quinone = orotate + a quinol
- PyrE, Orotate phosphoribosyltransferase (COG0461; EC 2.4.2.10): THIT_RS06650 (WP_012995382.1, 190 aa)
  orotidine 5'-phosphate + diphosphate = orotate + 5-phospho-alpha-D-ribose 1-diphosphate
- PyrF, Orotidine-5'-phosphate decarboxylase (COG0284; EC 4.1.1.23): THIT_RS06665 (WP_012995385.1, 307 aa)
  orotidine 5'-phosphate + H(+) = UMP + CO2
- Adk, Adenylate kinase (COG0563; EC 2.7.4.3): THIT_RS09815 (WP_012995892.1, 217 aa)
  AMP + ATP = 2 ADP
- PyrH, Uridylate kinase (COG0528; EC 2.7.4.22): THIT_RS05985 (WP_012995258.1, 237 aa)
  UMP + ATP = UDP + ADP
- Ndk, Nucleoside diphosphate kinase (COG0105; EC 2.7.4.6): THIT_RS03610 (WP_012994817.1, 135 aa)
  (1) a ribonucleoside 5'-diphosphate + ATP = a ribonucleoside 5'-triphosphate + ADP. (2) a 2'-deoxyribonucleoside 5'-diphosphate + ATP = a 2'-deoxyribonucleoside 5'-triphosphate + ADP
- PyrG, CTP synthase (UTP-ammonia lyase) (COG0504; EC 6.3.4.2): THIT_RS11310 (WP_012996161.1, 533 aa)
  UTP + L-glutamine + ATP + H2O = CTP + L-glutamate + ADP + phosphate + 2 H(+)
Not found in this genome: PyrC (COG0418)

Pathway or system: Pyrimidine biosynthesis.
